A KEGG organism pathway
Organism: Chelatococcus daeguensis (Prokaryotes > Bacteria > Alphaproteobacteria > Chelatococcus)
Derived from the reference map by orthology, which does not show that the pathway is active here.

## Reactions
Ethylbenzene => Styrene. Ethylbenzene <=> Styrene + 2 H+ (R05424, EC 1.14.12.12). Catalysed by naphthalene 1,2-dioxygenase ferredoxin reductase component: BOQ54_10960.
Ethylbenzene => (S)-1-Phenylethanol. Ethylbenzene + Oxygen + NADH + H+ <=> (S)-1-Phenylethanol + NAD+ + H2O (R05425, EC 1.14.12.12). Catalysed by naphthalene 1,2-dioxygenase ferredoxin reductase component: BOQ54_10960.
Acetophenone => 2-Hydroxyacetophenone. 2 Acetophenone + Oxygen <=> 2 2-Hydroxyacetophenone (R05427, EC 1.14.12.12). Catalysed by naphthalene 1,2-dioxygenase ferredoxin reductase component: BOQ54_10960.
(S)-1-Phenylethanol => Acetophenone. (S)-1-Phenylethanol + Oxygen + NADH + H+ <=> Acetophenone + NAD+ + 2 H2O (R05426, EC 1.14.12.12). Catalysed by naphthalene 1,2-dioxygenase ferredoxin reductase component: BOQ54_10960.

This pathway is Ethylbenzene degradation - Chelatococcus daeguensis.
KEGG pathway cdq00642
Class: Metabolism > Xenobiotics biodegradation and metabolism
